Organism: Agromyces binzhouensis. Proteins placed by automatic annotation (unreviewed entries).

Sub-pathway: 2-amino-4-hydroxy-6-hydroxymethyl-7,8-dihydropteridine diphosphate from 7,8-dihydroneopterin triphosphate
Step 3 of 4: dihydroneopterin aldolase (EC 4.1.2.25). Genes: folB (ESO86_13955, A0A4Q2JGQ8)
  7,8-dihydroneopterin = 6-hydroxymethyl-7,8-dihydropterin + glycolaldehyde [RHEA:10540]
Step 4 of 4: 2-amino-4-hydroxy-6-hydroxymethyldihydropteridine diphosphokinase (EC 2.7.6.3). Genes: folK (ESO86_13960, A0A4Q2JHC7)
  6-hydroxymethyl-7,8-dihydropterin + ATP = (7,8-dihydropterin-6-yl)methyl diphosphate + AMP + H(+) [RHEA:11412]

Sub-pathway: 5,6,7,8-tetrahydrofolate from 7,8-dihydrofolate
Step 1 of 1: dihydrofolate reductase (EC 1.5.1.3). Genes: ESO86_09680 (A0A4V1QS37)
  (6S)-5,6,7,8-tetrahydrofolate + NADP(+) = 7,8-dihydrofolate + NADPH + H(+) [RHEA:15009]

Not placed at a step:
Other members. Genes: folP (ESO86_11680, A0A4Q2JED6)

Pathway: tetrahydrofolate biosynthesis (cofactor biosynthesis) in Agromyces binzhouensis.
